MapMan bin: RNA biosynthesis > transcriptional regulation > WRKY transcription factor activity > transcription factor (WRKY)
Species: Brassica rapa
Database: MapMan bin assignment (PLAZA 5.0)
Identifier: 15.5.22.1
Parent bin: RNA biosynthesis > transcriptional regulation > WRKY transcription factor activity

Genes assigned to this bin (143):
- BraA01t01721Z
- BraA09t41342Z
- BraA03t10019Z
- BraA03t10988Z
- BraA03t11514Z
- BraA05t20439Z
- BraA09t37157Z
- BraA04t17400Z
- BraSC76t46617Z
- BraA02t08887Z
- BraA04t18165Z
- BraA05t20028Z
- BraA03t15121Z
- BraA03t09918Z
- BraA03t11696Z
- BraA04t16103Z
- BraA06t24623Z
- BraA10t43908Z
- BraA07t28812Z
- BraA03t10979Z
- BraA09t37055Z
- BraA01t01285Z
- BraA03t14751Z
- BraA02t07329Z
- BraA06t26718Z
- BraA07t30334Z
- BraA03t14195Z
- BraA09t37280Z
- BraA01t01744Z
- BraA09t38989Z
- BraA05t19186Z
- BraA08t34314Z
- BraA04t16104Z
- BraA01t04650Z
- BraA03t11515Z
- BraA08t34947Z
- BraA08t34473Z
- BraA02t06221Z
- BraA02t05666Z
- BraA04t17862Z
- BraA04t15815Z
- BraA01t00609Z
- BraA03t12187Z
- BraA02t07641Z
- BraA08t34030Z
- BraA09t39099Z
- BraA08t32101Z
- BraA09t41622Z
- BraA08t35138Z
- BraA04t17837Z
- BraA09t39183Z
- BraA03t14574Z
- BraA02t06640Z
- BraA04t17285Z
- BraA01t02707Z
- BraA08t33862Z
- BraA08t33805Z
- BraA06t26746Z
- BraA10t44435Z
- BraA09t36241Z
- BraA10t43458Z
- BraA04t18566Z
- BraA05t19466Z
- BraA02t04905Z
- BraA02t08813Z
- BraA09t36536Z
- BraA09t38208Z
- BraA02t08363Z
- BraA08t32257Z
- BraA06t27207Z
- BraA07t31991Z
- BraA05t22965Z
- BraA01t00960Z
- BraA02t05262Z
- BraA03t11301Z
- BraA06t27721Z
- BraA06t24182Z
- BraA03t15081Z
- BraA04t18567Z
- BraA03t11368Z
- BraA03t11778Z
- BraA08t32103Z
- BraA09t36123Z
- BraSC79t46679Z
- BraA08t33818Z
- BraA09t37829Z
- BraA06t27462Z
- BraA09t41182Z
- BraA09t35793Z
- BraA02t09276Z
- BraA04t18807Z
- BraA03t13585Z
- BraA09t35740Z
- BraA02t05664Z
- BraA09t36308Z
- BraA03t10696Z
- BraA03t14740Z
- BraA05t19135Z
- BraA07t30792Z
- BraA02t07309Z
- BraA02t04670Z
- BraA09t39224Z
- BraA06t26588Z
- BraA08t32107Z
- BraA06t26096Z
- BraA09t40846Z
- BraA01t01496Z
- BraA02t06677Z
- BraA07t28769Z
- BraA03t10664Z
- BraA07t29957Z
- BraA02t08011Z
- BraA07t31197Z
- BraA02t06545Z
- BraA04t17108Z
- BraA03t14544Z
- BraA09t40388Z
- BraA05t20415Z
- BraA02t07334Z
- BraA02t08800Z
- BraA05t19724Z
- BraA07t31080Z
- BraA08t33589Z
- BraA10t44574Z
- BraA03t14514Z
- BraA07t31150Z
- BraA03t12441Z
- BraA05t20633Z
- BraA04t17494Z
- BraA05t19833Z
- BraA01t01450Z
- BraA05t23170Z
- BraA05t19056Z
- BraA04t18409Z
- BraA04t15969Z
- BraA02t07330Z
- BraA06t23229Z
- BraA01t01426Z
- BraA03t12550Z
- BraA06t26419Z
- BraA01t00045Z
- BraA01t00627Z
- BraA08t33341Z
